Phospholipid metabolism in Fontibacillus phaseoli

Class: Lipid metabolism. Proteins placed by automatic annotation (unreviewed entries).

Member: acyl phosphate:glycerol-3-phosphate acyltransferase (EC 2.3.1.275). Genes: plsY (DFP94_101838, A0A369BPD5)
  an acyl phosphate + sn-glycerol 3-phosphate = a 1-acyl-sn-glycero-3-phosphate + phosphate [RHEA:34075]
Member: phosphate acyltransferase (EC 2.3.1.274). Genes: plsX (DFP94_102108, A0A369BIZ4)
  a fatty acyl-[ACP] + phosphate = an acyl phosphate + holo-[ACP] [RHEA:42292]
